L-lysine biosynthesis via DAP pathway in Chryseobacterium koreense CCUG 49689

Class: Amino-acid biosynthesis. Proteins placed by automatic annotation (unreviewed entries).

Sub-pathway: (S)-tetrahydrodipicolinate from L-aspartate
Step 1 of 4: aspartate kinase (EC 2.7.2.4). Genes: ACM44_10855 (A0A0J7IXX3)
  L-aspartate + ATP = 4-phospho-L-aspartate + ADP [RHEA:23776]
Step 2 of 4: aspartate-semialdehyde dehydrogenase (EC 1.2.1.11). Genes: asd (ACM44_03345, A0A0J7J1Z4)
  L-aspartate 4-semialdehyde + phosphate + NADP(+) = 4-phospho-L-aspartate + NADPH + H(+) [RHEA:24284]
Step 3 of 4: 4-hydroxy-tetrahydrodipicolinate synthase (EC 4.3.3.7). Genes: dapA (ACM44_05060, A0A0J7LRJ0)
  L-aspartate 4-semialdehyde + pyruvate = (2S,4S)-4-hydroxy-2,3,4,5-tetrahydrodipicolinate + H2O + H(+) [RHEA:34171]
Step 4 of 4: 4-hydroxy-tetrahydrodipicolinate reductase (EC 1.17.1.8). Genes: dapB (ACM44_12535, A0A0J7LMR2)
  (S)-2,3,4,5-tetrahydrodipicolinate + NAD(+) + H2O = (2S,4S)-4-hydroxy-2,3,4,5-tetrahydrodipicolinate + NADH + H(+) [RHEA:35323]
  (S)-2,3,4,5-tetrahydrodipicolinate + NADP(+) + H2O = (2S,4S)-4-hydroxy-2,3,4,5-tetrahydrodipicolinate + NADPH + H(+) [RHEA:35331]

Sub-pathway: DL-2,6-diaminopimelate from LL-2,6-diaminopimelate
Step 1 of 1: diaminopimelate epimerase (EC 5.1.1.7). Genes: dapF (ACM44_04265, A0A0J7J079)
  (2S,6S)-2,6-diaminopimelate = meso-2,6-diaminopimelate [RHEA:15393]

Sub-pathway: L-lysine from DL-2,6-diaminopimelate
Step 1 of 1: diaminopimelate decarboxylase (EC 4.1.1.20). Genes: lysA (ACM44_03015, A0A0J7J2E2)
  meso-2,6-diaminopimelate + H(+) = L-lysine + CO2 [RHEA:15101]
